MapMan bin: Multi-process regulation > SnRK1-kinase regulatory system > SnRK1 protein kinase complex > regulatory subunit gamma
Species: Zoysia japonica ssp. nagirizaki
Database: MapMan bin assignment (PLAZA 5.0)
Identifier: 27.3.1.3
Parent bin: Multi-process regulation > SnRK1-kinase regulatory system > SnRK1 protein kinase complex

Genes assigned to this bin (2):
- Zjn_sc00034.1.g02910.1.am.mk
- Zjn_sc00090.1.g01010.1.sm.mkhc
